One subsystem of EMBL GEMs Pararhodospirillum photometricum DSM 122, a genome-scale metabolic model of Pararhodospirillum photometricum DSM 122: 4 reactions and 5 genes.
The model file names no subsystems; reactions are grouped by the subsystem or pathway that their identifiers have in BiGG, VMH, KEGG or MetaCyc, so a group may be only a fragment of its pathway.

1. 2-oxoglutarate synthase (rev), EC 1.2.7.3
   2-Oxoglutarate + CoA + H+ + Oxidized ferredoxin -> CO2 + Succinyl-CoA + Reduced ferredoxin  (cytosol)
   Genes: WP_014415813.1 and WP_041795598.1

2. Pyruvate carboxylase, EC 6.4.1.1
   ATP + Bicarbonate + Pyruvate -> ADP + H+ + Oxaloacetate + Phosphate  (cytosol)
   Genes: WP_041796066.1

3. Pyruvate dehydrogenase (dihydrolipoamide dehydrogenase) reversible, EC 1.8.1.4
   NAD+ + Dihydrolipoamide -> H+ + NADH + Lipoamide  (cytosol)
   Genes: WP_014415383.1

4. Oxoglutarate dehydrogenase (lipoamide), EC 1.2.4.2
   2-Oxoglutarate + H+ + Lipoamide <-> CO2 + S Succinyldihydrolipoamide  (cytosol)
   Genes: WP_014415149.1

Genes: WP_014415149.1, WP_014415813.1, WP_041795598.1, WP_041796066.1, WP_014415383.1

Subsystem: TCA cycle